Thiamine metabolism in Corynebacterium mucifaciens
Subsystem of 57171.3 (emmamglass/ProbioticsAndWomensHealth), a genome-scale metabolic model of Corynebacterium mucifaciens. It holds 8 reactions and 8 genes.
The model file names no subsystems; reactions are grouped by the subsystem or pathway that their identifiers have in BiGG, VMH, KEGG or MetaCyc, so a group may be only a fragment of its pathway.
Identifiers like cuv:CUREI_01635 are KEGG genes, often of other species, which seem to stand in for this genome's matching genes.

1. Hydroxymethylpyrimidine Kinase (Phosphorylating), EC 2.7.1.49
   Toxopyrimidine + ATP <=> ADP + H+ + 4-Amino-5-phosphomethyl-2-methylpyrimidine  (cytosol)
   Genes: cuv:CUREI_01635

2. Hydroxymethylpyrimidine Phosphokinase, EC 2.7.4.7
   4-Amino-5-phosphomethyl-2-methylpyrimidine + ATP <=> ADP + 4-Amino-2-methyl-5-diphosphomethylpyrimidine  (cytosol)
   Genes: cuv:CUREI_01635

3. Tmp-Ppase, EC 2.5.1.3
   4-Methyl-5--2-phosphoethyl-thiazole + 4-Amino-2-methyl-5-diphosphomethylpyrimidine + H+ <=> PPi + Thiamine phosphate  (cytosol)
   Genes: cuv:CUREI_02710

4. Rxnqt-4191.D, EC 3.1.3.-, 3.1.3.100, 3.1.3.2
   Thiamine phosphate + H2O => Thiamin + Phosphate + H+  (cytosol)
   Genes: cgv:CGLAU_00795 or cuv:CUREI_02480 or psuu:Psuf_007680

5. ATP:thiamin-phosphate phosphotransferase, EC 2.7.4.16
   ATP + Thiamine phosphate => ADP + TPP  (cytosol)
   Genes: cuv:CUREI_05510

6. Thiamin Diphosphate Phosphohydrolase, EC 3.6.1.15
   H2O + TPP <=> Phosphate + H+ + Thiamine phosphate  (cytosol)
   Genes: cuv:CUREI_02480 or psuu:Psuf_007680

7. glycine oxidase, EC 1.4.3.19
   Glycine => Iminoglycine + 2 H+  (cytosol)
   Genes: cuv:CUREI_02705

8. 1-Deoxy-D-Xylulose-5-Phosphate Synthase, EC 2.2.1.7
   Pyruvate + H+ + Glyceraldehyde3-phosphate => 1-deoxy-D-xylulose5-phosphate + CO2  (cytosol)
   Genes: cuv:CUREI_06935

Genes: cgv:CGLAU_00795, cuv:CUREI_02480, psuu:Psuf_007680, cuv:CUREI_05510, cuv:CUREI_02710, cuv:CUREI_01635, cuv:CUREI_02705, cuv:CUREI_06935